# Teichoic acid biosynthesis - Streptomyces nigra
KEGG pathway snz00552
Organism: Streptomyces nigra (Prokaryotes > Bacteria > Actinomycetota > Streptomyces)
Projected from a reference pathway through KEGG orthologs, so not all of it need apply to this organism.
Only part of this genome's gene assignments is listed here.
Class: Metabolism > Glycan biosynthesis and metabolism

Teichoic acids (TAs) are a class of cell surface glycopolymers found in the cell wall of Gram-positive bacteria. They are anionic polymers consisting of glycerol phosphate (GroP) or ribitol phosphate (RboP) repeat units linked by phosphodiester bonds. There are two types of teichoic acids: wall teichoic acid (WTA), which is attached to peptidoglycan by a disaccharide linkage unit, and lipoteichoic acid (LTA), which is attached to the plasma membrane by the Glc-DAG anchor. The repat units of both WTA and LTA may further be modified by glycosyl residues and/or D-alanine esters, generating structural variations.

Reactions
di-trans,poly-cis-Undecaprenyl diphosphate => di-trans,poly-cis-Undecaprenyl phosphate. di-trans,poly-cis-Undecaprenyl diphosphate + H2O <=> di-trans,poly-cis-Undecaprenyl phosphate + Orthophosphate (R05627, EC 3.6.1.27). Catalysed by undecaprenyl-diphosphatase: DC008_04710; undecaprenyl-diphosphatase: DC008_16140.
UDP-N-acetyl-D-glucosamine + di-trans,poly-cis-Undecaprenyl phosphate => N-Acetyl-alpha-D-glucosaminyl-diphospho-ditrans,octacis-undecaprenol. UDP-N-acetyl-D-glucosamine + di-trans,poly-cis-Undecaprenyl phosphate <=> N-Acetyl-alpha-D-glucosaminyl-diphospho-ditrans,octacis-undecaprenol + UMP (R12859, EC 2.7.8.33). Catalysed by UDP-GlcNAc:undecaprenyl-phosphate/decaprenyl-phosphate GlcNAc-1-phosphate transferase: DC008_23970.
CDP-glycerol + 4-O-[(2R)-1-Glycerophospho]-N-acetyl-beta-D-mannosaminyl-(1->4)-N-acetyl-alpha-D-glucosaminyl-diphospho-ditrans,octacis-undecaprenol => PolyGroP-WTA. n CDP-glycerol + 4-O-[(2R)-1-Glycerophospho]-N-acetyl-beta-D-mannosaminyl-(1->4)-N-acetyl-alpha-D-glucosaminyl-diphospho-ditrans,octacis-undecaprenol <=> n CMP + PolyGroP-WTA (R12861, EC 2.7.8.12). Catalysed by CDP-glycerol glycerophosphotransferase: DC008_13435.
